A KEGG organism pathway
Organism: Lancefieldella parvula (Prokaryotes > Bacteria > Actinomycetota > Lancefieldella)
The steps and any description are KEGG's general ones. This genome's genes are matched to them by orthology.

## Reaction sequence 1
1. Acetyl-CoA <=> Acetyl phosphate. Acetyl-CoA + Orthophosphate <=> CoA + Acetyl phosphate (R00230, EC 2.3.1.8). Catalysed by phosphate acetyltransferase: Apar_0646.
2. Acetyl phosphate <=> Acetate. ATP + Acetate <=> ADP + Acetyl phosphate (R00315, EC 2.7.2.1). Catalysed by acetate kinase: Apar_0644.

## Further reactions
  Acetyl-CoA => Pyruvate. 2 Reduced ferredoxin + Acetyl-CoA + CO2 + 2 H+ <=> 2 Oxidized ferredoxin + Pyruvate + CoA (R01196, EC 1.2.7.1). Catalysed by pyruvate-ferredoxin/flavodoxin oxidoreductase: Apar_1328.
  Acetyl-CoA => Pyruvate. Pyruvate + CoA + Oxidized flavodoxin <=> Acetyl-CoA + CO2 + Reduced flavodoxin (R10866, EC 1.2.8.1). Catalysed by pyruvate-ferredoxin/flavodoxin oxidoreductase: Apar_1328.
  Pyruvate => Phosphoenolpyruvate. ATP + Pyruvate + Orthophosphate <=> AMP + Phosphoenolpyruvate + Diphosphate (R00206, EC 2.7.9.1). Catalysed by pyruvate, orthophosphate dikinase: Apar_0696.
  Phosphoenolpyruvate => Oxaloacetate. Orthophosphate + Oxaloacetate <=> H2O + Phosphoenolpyruvate + CO2 (R00345, EC 4.1.1.31). Catalysed by phosphoenolpyruvate carboxylase: Apar_0974.
  Formate + Tetrahydrofolate => 10-Formyltetrahydrofolate. Tetrahydrofolate + Formate + ATP <=> ADP + Orthophosphate + 10-Formyltetrahydrofolate (R00943, EC 6.3.4.3). Catalysed by formate--tetrahydrofolate ligase: Apar_0621.
  10-Formyltetrahydrofolate => 5,10-Methenyltetrahydrofolate. 5,10-Methenyltetrahydrofolate + H2O <=> 10-Formyltetrahydrofolate + H+ (R01655, EC 3.5.4.9). Catalysed by methylenetetrahydrofolate dehydrogenase (NADP+) / methenyltetrahydrofolate cyclohydrolase: Apar_0623; methenyltetrahydrofolate cyclohydrolase: Apar_0622.
  5,10-Methenyltetrahydrofolate => 5,10-Methylenetetrahydrofolate. 5,10-Methylenetetrahydrofolate + NADP+ <=> 5,10-Methenyltetrahydrofolate + NADPH (R01220, EC 1.5.1.5). Catalysed by methylenetetrahydrofolate dehydrogenase (NADP+) / methenyltetrahydrofolate cyclohydrolase: Apar_0623.

Name of this pathway: Carbon fixation pathways in prokaryotes - Lancefieldella parvula
KEGG pathway apv00720
Class: Metabolism > Energy metabolism

## Modules complete in this genome
  Phosphate acetyltransferase-acetate kinase pathway, acetyl-CoA => acetate (M00579)
